Acylglycerides metabolism in Haemonchus contortus
Subsystem of Haecon_GEMv08 (haecon-GEM), a genome-scale metabolic model of Haemonchus contortus. It holds 20 reactions and 17 genes.

1. MAR00001
   chylomicron => chylomicron remnant + 77243 TAG-chylomicron pool  (extracellular)
   Genes: V3C99_016068 or V3C99_017256
   Evidence: PMID 3942763, 1279089, 5057882, 8728311, 16200213

2. 1,2-diacyl-sn-glycerol acylhydrolase (MAR00003)
   1,2-diacylglycerol-chylomicron pool + H2O => 1-acylglycerol-chylomicron pool + fatty acid-chylomicron pool  (extracellular)
   Genes: V3C99_000186 or V3C99_000993 or V3C99_012787 or V3C99_014168 or V3C99_017770
   Evidence: PMID 11040182, 1379598, 11812220, 15224187

3. 1-acylglycerol acylhydrolase (MAR00005)
   1-acylglycerol-chylomicron pool + H2O => glycerol + fatty acid-chylomicron pool  (cytosol)
   Genes: V3C99_016068
   Evidence: PMID 2318975, 15272052, 8526865, 889853, 9341166

4. sn-Glycerol-3-phosphate:(acceptor) 2-oxidoreductase (MAR00449)
   FAD + sn-glycerol-3-phosphate => DHAP + FADH2  (mitochondria)
   Genes: V3C99_003658
   Evidence: PMID 11955283, 2115809, 2923620, 3338458, 340460, 8401296, 8549872, 8579375, 9171333, 9244403, 9559543, 7821823, 8687421, 8163052

5. 1,2-diacyl-sn-glycerol acylhydrolase (MAR00668)
   1,2-diacylglycerol-LD-PI pool + H2O => 1-acylglycerol-LD-PI pool + H+ + fatty acid pool  (cytosol)
   Genes: V3C99_000186 or V3C99_000993 or V3C99_012787 or V3C99_014168 or V3C99_017770
   Evidence: PMID 11812220, 15224187

6. 1-acylglycerol acylhydrolase (MAR00683)
   1-acylglycerol-LD-PI pool + H2O => glycerol + H+ + fatty acid pool  (cytosol)
   Genes: V3C99_016068
   Evidence: PMID 15272052, 8526865, 889853, 9341166

7. 1,2-diacyl-sn-glycerol acylhydrolase (MAR00669)
   1,2-diacylglycerol-LD-PC pool + H2O => 1-acylglycerol-LD-PC pool + H+ + fatty acid pool  (cytosol)
   Genes: V3C99_000186 or V3C99_000993 or V3C99_012787 or V3C99_014168 or V3C99_017770
   Evidence: PMID 11812220, 15224187

8. 1-acylglycerol acylhydrolase (MAR00680)
   1-acylglycerol-LD-PC pool + H2O => glycerol + H+ + fatty acid pool  (cytosol)
   Genes: V3C99_016068
   Evidence: PMID 15272052, 8526865, 889853, 9341166

9. 1,2-diacyl-sn-glycerol acylhydrolase (MAR00670)
   1,2-diacylglycerol-LD-PE pool + H2O => 1-acylglycerol-LD-PE pool + H+ + fatty acid pool  (cytosol)
   Genes: V3C99_000186 or V3C99_000993 or V3C99_012787 or V3C99_014168 or V3C99_017770
   Evidence: PMID 11812220, 15224187

10. 1-acylglycerol acylhydrolase (MAR00681)
   1-acylglycerol-LD-PE pool + H2O => glycerol + H+ + fatty acid pool  (cytosol)
   Genes: V3C99_016068
   Evidence: PMID 15272052, 8526865, 889853, 9341166

11. 1,2-diacyl-sn-glycerol acylhydrolase (MAR00671)
   1,2-diacylglycerol-LD-PS pool + H2O => 1-acylglycerol-LD-PS pool + H+ + fatty acid pool  (cytosol)
   Genes: V3C99_000186 or V3C99_000993 or V3C99_012787 or V3C99_014168 or V3C99_017770
   Evidence: PMID 11812220, 15224187

12. 1-acylglycerol acylhydrolase (MAR00682)
   1-acylglycerol-LD-PS pool + H2O => glycerol + H+ + fatty acid pool  (cytosol)
   Genes: V3C99_016068
   Evidence: PMID 15272052, 8526865, 889853, 9341166

13. 1,2-diacyl-sn-glycerol acylhydrolase (MAR00672)
   1,2-diacylglycerol-LD-SM pool + H2O => 1-acylglycerol-LD-SM pool + H+ + fatty acid pool  (cytosol)
   Genes: V3C99_000186 or V3C99_000993 or V3C99_012787 or V3C99_014168 or V3C99_017770
   Evidence: PMID 11812220, 15224187

14. 1-acylglycerol acylhydrolase (MAR00684)
   1-acylglycerol-LD-SM pool + H2O => glycerol + H+ + fatty acid pool  (cytosol)
   Genes: V3C99_016068
   Evidence: PMID 15272052, 8526865, 889853, 9341166

15. Acyl-CoA:glycerone-phosphate O-acyltransferase (MAR07588)
   DHAP + acyl-CoA pool => acylglycerone-phosphate + CoA  (cytosol)
   Genes: V3C99_012221

16. ATP:1,2-diacylglycerol 3-phosphotransferase (MAR00604)
   1,2-diacylglycerol-LD-TAG pool + ATP => ADP + H+ + phosphatidate-LD-TAG pool  (cytosol)
   Genes: V3C99_001484 or V3C99_007868 or V3C99_011050 or V3C99_017350 or V3C99_018886

17. acyl-CoA:1,2-diacyl-sn-glycerol O-acyltransferase (MAR00605)
   1,2-diacylglycerol-LD-TAG pool + acyl-CoA pool => CoA + TAG-LD pool  (cytosol)
   Genes: V3C99_004067 or V3C99_016263 or V3C99_017008
   Evidence: PMID 9789033

18. triacylglycerol acylhydrolase (MAR00665)
   H2O + TAG-LD pool => 1,2-diacylglycerol-LD-TAG pool + H+ + fatty acid pool  (cytosol)
   Genes: V3C99_000186 or V3C99_000993 or V3C99_012787 or V3C99_014168 or V3C99_017770
   Evidence: PMID 11812220, 15224187

19. 1,2-diacyl-sn-glycerol acylhydrolase (MAR00667)
   1,2-diacylglycerol-LD-TAG pool + H2O => 1-acylglycerol-LD-TG1 pool + H+ + fatty acid pool  (cytosol)
   Genes: V3C99_000186 or V3C99_000993 or V3C99_012787 or V3C99_014168 or V3C99_017770
   Evidence: PMID 11812220, 15224187

20. 1-acylglycerol acylhydrolase (MAR00679)
   1-acylglycerol-LD-TG1 pool + H2O => glycerol + H+ + fatty acid pool  (cytosol)
   Genes: V3C99_016068
   Evidence: PMID 15272052, 8526865, 889853, 9341166

Genes: V3C99_016068, V3C99_017256, V3C99_000186, V3C99_000993, V3C99_012787, V3C99_014168, V3C99_017770, V3C99_003658, V3C99_001484, V3C99_007868, V3C99_011050, V3C99_017350, V3C99_018886, V3C99_004067, V3C99_016263, V3C99_017008, V3C99_012221